Organism: Salipaludibacillus keqinensis. Proteins placed by automatic annotation (unreviewed entries).

Sub-pathway: FAD from FMN
Step 1 of 1: FAD synthase (EC 2.7.7.2). Genes: CR194_04740 (A0A323TJ41)
  FMN + ATP + H(+) = FAD + diphosphate [RHEA:17237]
Step 1 of 1: FAD synthase (EC 2.7.7.2); riboflavin kinase (EC 2.7.1.26). Genes: CR194_07835 (A0A323TEM0)
  FMN + ATP + H(+) = FAD + diphosphate [RHEA:17237]
  riboflavin + ATP = FMN + ADP + H(+) [RHEA:14357]

Pathway: FAD biosynthesis (cofactor biosynthesis) in Salipaludibacillus keqinensis.
